A KEGG organism pathway
Organism: Penaeus japonicus (kuruma prawn) (Eukaryotes > Animals > other Arthropods > Crustaceans)
Derived from the reference map by orthology, which does not show that the pathway is active here.

## Reaction sequence 1
1. L-Lysine => N6-(L-1,3-Dicarboxypropyl)-L-lysine. N6-(L-1,3-Dicarboxypropyl)-L-lysine + NADP+ + H2O <=> L-Lysine + 2-Oxoglutarate + NADPH + H+ (R00716, EC 1.5.1.8). Catalysed by alpha-aminoadipic semialdehyde synthase: LKRSDH (122258971).
2. N6-(L-1,3-Dicarboxypropyl)-L-lysine <=> L-2-Aminoadipate 6-semialdehyde. N6-(L-1,3-Dicarboxypropyl)-L-lysine + NAD+ + H2O <=> L-Glutamate + L-2-Aminoadipate 6-semialdehyde + NADH + H+ (R02313, EC 1.5.1.9). Catalysed by alpha-aminoadipic semialdehyde synthase: LKRSDH.
3. L-2-Aminoadipate 6-semialdehyde => L-2-Aminoadipate. L-2-Aminoadipate 6-semialdehyde + NAD+ + H2O <=> L-2-Aminoadipate + NADH + H+ (R03102, EC 1.2.1.31). Catalysed by aldehyde dehydrogenase family 7 member A1: Aldh7A1 (122248207). Alternatively: L-2-Aminoadipate 6-semialdehyde + NADP+ + H2O <=> L-2-Aminoadipate + NADPH + H+ (R03103, EC 1.2.1.31). Catalysed by aldehyde dehydrogenase family 7 member A1: Aldh7A1.
4. L-2-Aminoadipate <=> 2-Oxoadipate. L-2-Aminoadipate + 2-Oxoglutarate <=> 2-Oxoadipate + L-Glutamate (R01939, EC 2.6.1.39). Catalysed by kynurenine/2-aminoadipate aminotransferase: 122244778, 122255464, 122255465, 122264265.
5. 2-Oxoadipate + Enzyme N6-(lipoyl)lysine => [Dihydrolipoyllysine-residue succinyltransferase] S-glutaryldihydrolipoyllysine. 2-Oxoadipate + Enzyme N6-(lipoyl)lysine <=> [Dihydrolipoyllysine-residue succinyltransferase] S-glutaryldihydrolipoyllysine + CO2 (R01940, EC 1.2.4.-). Catalysed by 2-oxoadipate dehydrogenase E1 component: 122264808. Alternatively: 2-Oxoadipate + Thiamin diphosphate <=> 4-Carboxy-1-hydroxybutyryl-ThPP + CO2 (R13166, EC 1.2.4.-). Catalysed by 2-oxoadipate dehydrogenase E1 component: 122264808. Then: 4-Carboxy-1-hydroxybutyryl-ThPP + Enzyme N6-(lipoyl)lysine <=> [Dihydrolipoyllysine-residue succinyltransferase] S-glutaryldihydrolipoyllysine + Thiamin diphosphate (R13167, EC 1.2.4.-). Catalysed by 2-oxoadipate dehydrogenase E1 component: 122264808.
6. [Dihydrolipoyllysine-residue succinyltransferase] S-glutaryldihydrolipoyllysine => Glutaryl-CoA. Glutaryl-CoA + Enzyme N6-(dihydrolipoyl)lysine <=> CoA + [Dihydrolipoyllysine-residue succinyltransferase] S-glutaryldihydrolipoyllysine (R02571, EC 2.3.1.61). Catalysed by 2-oxoglutarate dehydrogenase E2 component (dihydrolipoamide succinyltransferase): 122252444.
* Alternative to steps 5-6: 2-Oxoadipate => Glutaryl-CoA. 2-Oxoadipate + CoA + NAD+ <=> Glutaryl-CoA + CO2 + NADH + H+ (R01933, EC 1.2.1.-). Catalysed by dihydrolipoyl dehydrogenase: 122250984; 2-oxoglutarate dehydrogenase E2 component (dihydrolipoamide succinyltransferase): 122252444; 2-oxoadipate dehydrogenase E1 component: 122264808.
7. New starting compound: Enzyme N6-(dihydrolipoyl)lysine => Enzyme N6-(lipoyl)lysine. Enzyme N6-(dihydrolipoyl)lysine + NAD+ <=> Enzyme N6-(lipoyl)lysine + NADH + H+ (R07618, EC 1.8.1.4). Catalysed by dihydrolipoyl dehydrogenase: 122250984.
8. From the product of step 6: Glutaryl-CoA => Crotonoyl-CoA. Glutaryl-CoA + Electron-transferring flavoprotein <=> Crotonoyl-CoA + Reduced electron-transferring flavoprotein + CO2 (R02488, EC 1.3.8.6). Catalysed by glutaryl-CoA dehydrogenase: 122260341.
9. Crotonoyl-CoA => (S)-3-Hydroxybutanoyl-CoA. (S)-3-Hydroxybutanoyl-CoA <=> Crotonoyl-CoA + H2O (R03026, EC 4.2.1.17). Catalysed by enoyl-CoA hydratase: Echs1 (122258044); enoyl-CoA hydratase / long-chain 3-hydroxyacyl-CoA dehydrogenase: Mtpalpha (122242720).
10. (S)-3-Hydroxybutanoyl-CoA <=> Acetoacetyl-CoA. (S)-3-Hydroxybutanoyl-CoA + NAD+ <=> Acetoacetyl-CoA + NADH + H+ (R01975, EC 1.1.1.35). Catalysed by 3-hydroxyacyl-CoA dehydrogenase: 122253026.

## Further reactions
* Acetoacetyl-CoA => Acetyl-CoA. 2 Acetyl-CoA <=> CoA + Acetoacetyl-CoA (R00238, EC 2.3.1.9). Catalysed by acetyl-CoA C-acetyltransferase: Acat2 (122253589), Acat1 (122261533).
* L-Pipecolate => (S)-2,3,4,5-Tetrahydropyridine-2-carboxylate. L-Pipecolate + Oxygen <=> (S)-2,3,4,5-Tetrahydropyridine-2-carboxylate + Hydrogen peroxide (R02204, EC 1.5.3.7). Catalysed by sarcosine oxidase / L-pipecolate oxidase: LOC122246279 (122246279), LOC122248954 (122248954), LOC122248983 (122248983), LOC122254500 (122254500).
* Protein lysine => Procollagen 5-hydroxy-L-lysine. Protein lysine + 2-Oxoglutarate + Oxygen <=> Procollagen 5-hydroxy-L-lysine + Succinate + CO2 (R03376, EC 1.14.11.4). Catalysed by procollagen-lysine,2-oxoglutarate 5-dioxygenase 1: 122244449; procollagen-lysine,2-oxoglutarate 5-dioxygenase 2: 122253361.
* Procollagen 5-hydroxy-L-lysine => 5-(D-Galactosyloxy)-L-lysine-procollagen. UDP-alpha-D-galactose + Procollagen 5-hydroxy-L-lysine <=> UDP + 5-(D-Galactosyloxy)-L-lysine-procollagen (R03380, EC 2.4.1.50). Catalysed by collagen beta-1,O-galactosyltransferase: 122249626.
* L-Hydroxylysine => 5-Phosphooxy-L-lysine. GTP + L-Hydroxylysine <=> GDP + 5-Phosphooxy-L-lysine (R03378, EC 2.7.1.81). Catalysed by hydroxylysine kinase: 122261378.
* Protein lysine => Protein N6-methyl-L-lysine. Protein lysine + S-Adenosyl-L-methionine <=> Protein N6-methyl-L-lysine + S-Adenosyl-L-homocysteine (R03875, EC 2.1.1.354, 2.1.1.355, 2.1.1.356, 2.1.1.357, 2.1.1.359, 2.1.1.360, 2.1.1.361, 2.1.1.367, 2.1.1.60). Catalysed by [histone H3]-lysine9 N-methyltransferase (ecotropic virus integration site 1 protein): 122260131; [histone H3]-lysine4 N-trimethyltransferase ASH1L: ash1 (122259982); [histone H3]-lysine4 N-trimethyltransferase MLL3: 122256027; [histone H3]-lysine4 N-trimethyltransferase MLL5: upSET (122259314); [histone H3]-lysine9 N-trimethyltransferase SUV39H: 122244553; [histone H3]-lysine9 N-trimethyltransferase EHMT: G9a (122257456); [histone H3]-lysine4 N-trimethyltransferase SETD1: 122258767; [histone H3]-lysine36 N-trimethyltransferase: Set2 (122252384); [histone H3]-lysine36 N-dimethyltransferase NSD2: 122254514; [histone H3]-lysine4/36 N-trimethyltransferase SMYD: 122243328, 122252648, 122252649, 122261916, 122261917; [histone H3]-lysine79 N-trimethyltransferase: gpp (122255818); [histone H4]-lysine20 N-methyltransferase SETD8: Set8 (122266915); [histone H3]-lysine27 N-trimethyltransferase EZH2: E(z) (122252149); [histone H3]-lysine4 N-trimethyltransferase MLL4: 122246417; calmodulin-lysine N-methyltransferase: 122256335; [histone H3]-lysine4 N-trimethyltransferase PRDM7/9: 122260773, 122261012.
* Protein N6-methyl-L-lysine => Protein N6,N6-dimethyl-L-lysine. S-Adenosyl-L-methionine + Protein N6-methyl-L-lysine <=> S-Adenosyl-L-homocysteine + Protein N6,N6-dimethyl-L-lysine (R04866, EC 2.1.1.354, 2.1.1.355, 2.1.1.356, 2.1.1.357, 2.1.1.359, 2.1.1.360, 2.1.1.362, 2.1.1.60). Catalysed by [histone H3]-lysine4 N-trimethyltransferase ASH1L: ash1; [histone H3]-lysine4 N-trimethyltransferase MLL3: 122256027; [histone H3]-lysine4 N-trimethyltransferase MLL5: upSET; [histone H3]-lysine9 N-trimethyltransferase SUV39H: 122244553; [histone H3]-lysine9 N-trimethyltransferase EHMT: G9a; [histone H3]-lysine4 N-trimethyltransferase SETD1: 122258767; [histone H3]-lysine36 N-trimethyltransferase: Set2; [histone H3]-lysine36 N-dimethyltransferase NSD2: 122254514; [histone H3]-lysine4/36 N-trimethyltransferase SMYD: 122243328, 122252648, 122252649, 122261916, 122261917; [histone H3]-lysine79 N-trimethyltransferase: gpp; [histone H4]-N-methyl-L-lysine20 N-methyltransferase: 122260818, 122263832; [histone H3]-lysine27 N-trimethyltransferase EZH2: E(z); [histone H3]-lysine4 N-trimethyltransferase MLL4: 122246417; calmodulin-lysine N-methyltransferase: 122256335; [histone H3]-lysine4 N-trimethyltransferase PRDM7/9: 122260773, 122261012.
* Protein N6,N6-dimethyl-L-lysine => Protein N6,N6,N6-trimethyl-L-lysine. S-Adenosyl-L-methionine + Protein N6,N6-dimethyl-L-lysine <=> S-Adenosyl-L-homocysteine + Protein N6,N6,N6-trimethyl-L-lysine (R04867, EC 2.1.1.354, 2.1.1.355, 2.1.1.356, 2.1.1.359, 2.1.1.360, 2.1.1.366, 2.1.1.60). Catalysed by [histone H3]-lysine4 N-trimethyltransferase ASH1L: ash1; [histone H3]-lysine4 N-trimethyltransferase MLL3: 122256027; [histone H3]-lysine4 N-trimethyltransferase MLL5: upSET; [histone H3]-lysine9 N-trimethyltransferase SUV39H: 122244553; [histone H3]-lysine9 N-trimethyltransferase EHMT: G9a; [histone H3]-N6,N6-dimethyl-lysine9 N-methyltransferase: egg (122257422); [histone H3]-lysine4 N-trimethyltransferase SETD1: 122258767; [histone H3]-lysine36 N-trimethyltransferase: Set2; [histone H3]-lysine36 N-dimethyltransferase NSD2: 122254514; [histone H3]-lysine4/36 N-trimethyltransferase SMYD: 122243328, 122252648, 122252649, 122261916, 122261917; [histone H3]-lysine79 N-trimethyltransferase: gpp; [histone H3]-lysine27 N-trimethyltransferase EZH2: E(z); [histone H3]-lysine4 N-trimethyltransferase MLL4: 122246417; calmodulin-lysine N-methyltransferase: 122256335; [histone H3]-lysine4 N-trimethyltransferase PRDM7/9: 122260773, 122261012.
* N6,N6,N6-Trimethyl-L-lysine => (3S)-3-Hydroxy-N6,N6,N6-trimethyl-L-lysine. N6,N6,N6-Trimethyl-L-lysine + 2-Oxoglutarate + Oxygen <=> (3S)-3-Hydroxy-N6,N6,N6-trimethyl-L-lysine + Succinate + CO2 (R03451, EC 1.14.11.8). Catalysed by trimethyllysine dioxygenase: LOC122248572 (122248572).
* 4-Trimethylammoniobutanal => 4-Trimethylammoniobutanoate. 4-Trimethylammoniobutanal + NAD+ + H2O <=> 4-Trimethylammoniobutanoate + NADH + H+ (R03283, EC 1.2.1.3, 1.2.1.47). Catalysed by aldehyde dehydrogenase (NAD+): 122248064; aldehyde dehydrogenase family 9 member A1: LOC122249287 (122249287); aldehyde dehydrogenase family 7 member A1: Aldh7A1.

Name of this pathway: Lysine degradation - Penaeus japonicus (kuruma prawn)
KEGG pathway pja00310
Class: Metabolism > Amino acid metabolism

## Modules complete in this genome
* Lysine degradation, lysine => saccharopine => acetoacetyl-CoA (M00032)
